Lanosterol biosynthesis in Manihot esculenta

Class: Terpene metabolism. Proteins placed by automatic annotation (unreviewed entries).

Sub-pathway: lanosterol from farnesyl diphosphate
Step 1 of 3: squalene synthase (EC 2.5.1.21). Genes: MANES_04G084600v8 (A0A2C9W375)
  2 (2E,6E)-farnesyl diphosphate + NADH + H(+) = squalene + 2 diphosphate + NAD(+) [RHEA:32299]
  2 (2E,6E)-farnesyl diphosphate + NADPH + H(+) = squalene + 2 diphosphate + NADP(+) [RHEA:32295]
Step 2 of 3: squalene monooxygenase (EC 1.14.14.17). Genes: MANES_18G050300v8 (A0A2C9U1I4), MANES_13G108200v8 (A0A2C9URY2), MANES_12G118000v8 (A0A2C9UVP5), MANES_05G184200v8 (A0A2C9VZP7)
  squalene + reduced [NADPH--hemoprotein reductase] + O2 = (S)-2,3-epoxysqualene + oxidized [NADPH--hemoprotein reductase] + H2O + H(+) [RHEA:25282]
